One subsystem of EMBL GEMs Herbaspirillum seropedicae Z67, a genome-scale metabolic model of Herbaspirillum seropedicae Z67: 3 reactions and 6 genes.
The model file names no subsystems; reactions are grouped by the subsystem or pathway that their identifiers have in BiGG, VMH, KEGG or MetaCyc, so a group may be only a fragment of its pathway.

- H2 + O2 + Phenylacetyl-CoA -> 1,2-Dihydroxy-1,2-dihydrophenylacetyl-CoA in the cytosol. Phenylacetyl-CoA oxygenase/reductase, encoded by paaB [WP_006461548_1] and paaA [WP_013236054_1] and paaC [WP_013236055_1] and paaD [WP_013236056_1] and paaE [WP_013236057_1].
- H+ + L-Phenylalanine -> CO2 + Phenethylamine in the cytosol. L-Phenylalanine carboxy-lyase (EC 4.1.1.53), no gene assigned.
- H2O + O2 + Phenethylamine -> Hydrogen peroxide + Ammonium + Phenylacetaldehyde in the cytosol. Phenethylamine oxidase (EC 1.4.3.6), encoded by tynA [WP_081441920_1].

Genes: tynA, paaB, paaA, paaC, paaD, paaE

Subsystem: Phenylalanine metabolism